# Nucleocytoplasmic transport - Leptopilina heterotoma
KEGG pathway lht03013
Organism: Leptopilina heterotoma (Eukaryotes > Animals > Insects > Hymenoptera)
Derived from the reference map by orthology, which does not show that the pathway is active here.
Only part of this genome's gene assignments is listed here.
Class: Genetic Information Processing > Translation

The exchange of molecules between the nucleus and cytoplasm is mediated through nuclear pore complexes (NPCs) embedded in the nuclear envelope. The NPC is composed of highly conserved, distinct structural modules: the inner pore ring, the cytoplasmic and nuclear rings as well as the cytoplasmic filaments and the nuclear basket. Nuclear transport receptors (e.g. importins and exportins) mediate translocation of cargos through the NPC. Cargo proteins harbouring a nuclear export signal (NES) bind to exportins and Ran-GTP to form an export complex in the nucleoplasm. Nuclear export of bulk mRNA is provided by the non-karyopherin transport proteins TAP-p15 in a Ran-GTP-independent manner. Several EJC factors are known to function in mRNA export.

Genes:
* EF1a-F2 (122509867): elongation factor 1-alpha [K03231]
* Ef-1a-f1 (122512127): elongation factor 1-alpha [K03231]
* Nmd3 (122504262): 60S ribosomal export protein NMD3 [K07562]
* Ran (122506041): GTP-binding nuclear protein Ran [K07936]
* Mgtor (122504674): nucleoprotein TPR [K09291]
* lwr (122510461): SUMO-conjugating enzyme UBC9-B [K10577]
* 122498744: small ubiquitin-related modifier-like [K12160]
* Sumo (122499501): small ubiquitin-related modifier 3 [K12160]
* Hel25E (122502452): ATP-dependent RNA helicase WM6 [K12812; EC 5.6.2.7]
* tsu (122512360): RNA-binding protein 8A [K12876]
* mago (122500027): protein mago nashi [K12877]
* Hpr1 (122506208): THO complex subunit 1 [K12878]
* tho2 (122509608): THO complex subunit 2 [K12879]
* tex (122501107): THO complex subunit 3 [K12880]
* Ref1 (122511906): THO complex subunit 4 [K12881]
* Cbp80 (122500527): nuclear cap-binding protein subunit 1 [K12882]
* Cbp20 (122508113): nuclear cap-binding protein subunit 2 [K12883]
* 122498455: eukaryotic initiation factor 4A-III [K13025; EC 5.6.2.7]
* Pnn (122509821): pinin [K13114]
* Snup (122512407): snurportin-1 [K13151]
* thoc5 (122504009): THO complex subunit 5 [K13174]
* thoc6 (122503149): THO complex subunit 6 [K13175]
* thoc7 (122512088): THO complex subunit 7 [K13176]
* Sec13 (122505077): protein transport protein SEC13 [K14004]
* Nxt1 (122497840): NTF2-related export protein 1/2 [K14285]
* Ranbp21 (122504420): exportin-5 [K14289]
* emb (122505539): exportin-1 [K14290]
* Phax (122504462): phosphorylated adapter RNA export protein [K14291]
* Fs(2)Ket (122501506): importin subunit beta-1 [K14293]
* Pym (122511651): partner of Y14 and mago [K14294]
* Nup50 (122508432): nuclear pore complex protein Nup50 [K14295]
* Nup98-96 (122502024): nuclear pore complex protein Nup98-Nup96 [K14297]
* Rae1 (122504536): mRNA export factor [K14298]
* Nup44A (122498434): nucleoporin SEH1 [K14299]
* Nup133 (122501226): nuclear pore complex protein Nup133 [K14300]
* Nup107 (122498805): nuclear pore complex protein Nup107 [K14301]
* Nup37 (122504421): nuclear pore complex protein Nup37 [K14302]
* Nup160 (122507225): nuclear pore complex protein Nup160 [K14303]
* Nup75 (122512334): nuclear pore complex protein Nup85 [K14304]
* 122500999: nuclear pore complex protein Nup43 [K14305]
* Nup54 (122503311): nuclear pore complex protein Nup54 [K14308]
* 122503726: nuclear pore complex protein Nup93 [K14309]
* Nup205 (122498082): nuclear pore complex protein Nup205 [K14310]
* Nup154 (122499111): nuclear pore complex protein Nup155 [K14312]
* 122507087: nuclear pore complex protein Nup53 [K14313]
* Gp210 (122498085): nuclear pore complex protein Nup210 [K14314]
* Ndc1 (122510728): nucleoporin NDC1 [K14315]
* mbo (122511607): nuclear pore complex protein Nup88 [K14318]
* RanGAP (122505334): Ran GTPase-activating protein 1 [K14319]
* 122510279: aladin [K14320]
* Bin1 (122500582): histone deacetylase complex subunit SAP18 [K14324]
* 122510346: RNA-binding protein with serine-rich domain 1 [K14325]
* Upf1 (122497680): regulator of nonsense transcripts 1 homolog [K14326; EC 5.6.2.5, 5.6.2.3]
* Upf2 (122505371): regulator of nonsense transcripts 2 [K14327]
* Kap-alpha1 (122502095): importin subunit alpha-6/7 [K15042]
* Pen (122509965): importin subunit alpha-1/8 [K15043]
* Tnpo-SR (122499673): transportin-3 isoform X1 [K15436]
* Cse1 (122507497): exportin-2 (importin alpha re-exporter) [K18423]
* Ranbp16 (122510661): exportin-7 [K18460]
* Dbp80 (122510334): DEAD-box helicase Dbp80 [K18655; EC 5.6.2.7]
* Tnpo (122511898): transportin-1 [K18752]
* 122500301: importin-4 [K20221]
* Karybeta3 (122509851): importin-5 [K20222]
* msk (122499223): importin-7 [K20223]
* Ipo9 (122509037): importin-9 [K20224]
* Kr-h2 (122510872): transmembrane protein 33 [K20724]
* Kap-alpha3 (122499877): importin subunit alpha-4/3 [K23583]
* Impbeta11 (122502454): importin-11 [K25201]
* 122509528: exportin-4 [K25203]
* ebo (122498747): exportin-6 [K25204]
